Nicotinate and nicotinamide metabolism in Caldicellulosiruptor hydrothermalis (strain DSM 18901 / VKM B-2411 / 108)
Subsystem of Path2Models BMID000000140474, a genome-scale metabolic model of Caldicellulosiruptor hydrothermalis (strain DSM 18901 / VKM B-2411 / 108). It holds 14 reactions and 15 genes.
The model assigns no subsystems; reactions are grouped by the KEGG pathway of their KEGG reaction, so a group may be only a fragment of its pathway. Arrows are two-way because the pipeline did not curate directions.

- H(+) + hydrogen peroxide + Iminoaspartate <=> dioxygen + L-aspartate(1-) in the intracellular. L-aspartate:oxygen oxidoreductase (EC 1.4.3.16), encoded by Calhy_1512 or MetaCyc_GHA8_1556_MONOMER.
- H(+) + H(+) + Iminoaspartate + NADPH <=> L-aspartate(1-) + NADP(+) in the intracellular. L-aspartate:NADP+ oxidoreductase (deaminating) (EC 1.4.1.21), encoded by Calhy_1512.
- H(+) + H(+) + NADH(2-) + Iminoaspartate <=> L-aspartate(1-) + NAD(+) in the intracellular. L-aspartate:NAD+ oxidoreductase (deaminating) (EC 1.4.1.21), encoded by Calhy_1512.
- H2O + ATP + deamido-NAD(2-) + L-glutamine zwitterion <=> H(+) + diphosphate(3-) + AMP + NAD(+) + L-glutamate in the intracellular. Deamido-NAD+:L-glutamine amido-ligase (AMP-forming) (EC 6.3.1.5, 6.3.5.1), encoded by Calhy_2395 or MetaCyc_GHA8_2457_MONOMER.
- H(+) + ATP + beta-nicotinamide D-ribonucleotide <=> diphosphate(3-) + NAD(+) in the intracellular. ATP:nicotinamide-nucleotide adenylyltransferase (EC 2.7.7.1, 2.7.7.18), encoded by Calhy_1475.
- H(+) + NADP(+) + ADP <=> ATP + NAD(+) in the intracellular. ATP:NAD+ 2'-phosphotransferase (EC 2.7.1.23), encoded by Calhy_1393 or MetaCyc_GHA8_1437_MONOMER.
- H(+) + diphosphate(3-) + AMP + NAD(+) <=> NH4(+) + ATP + deamido-NAD(2-) in the intracellular. deamido-NAD+:ammonia ligase (AMP-forming) (EC 6.3.1.5, 6.3.5.1), encoded by Calhy_2395 or MetaCyc_GHA8_2457_MONOMER.
- H(+) + nicotinate beta-D-ribonucleotide + ATP <=> diphosphate(3-) + deamido-NAD(2-) in the intracellular. ATP:nicotinamide-nucleotide adenylyltransferase (EC 2.7.7.1, 2.7.7.18), encoded by Calhy_1475 or MetaCyc_GHA8_1519_MONOMER.
- 2 H(+) + 5-phosphoribosyl diphosphate + quinolinate(2-) <=> diphosphate(3-) + CO(2) + nicotinate beta-D-ribonucleotide in the intracellular. Nicotinate-nucleotide:pyrophosphate phosphoribosyltransferase (carboxylating) (EC 2.4.2.19), encoded by Calhy_1511 or MetaCyc_GHA8_1870_MONOMER or MetaCyc_GHA8_1555_MONOMER.
- H(+) + nicotinate + 5-phosphoribosyl diphosphate <=> diphosphate(3-) + nicotinate beta-D-ribonucleotide in the intracellular. Nicotinate D-ribonucleotide:diphosphate phosphoribosyltransferase (EC 2.4.2.11), encoded by Calhy_1823.
- NADPH + NAD(+) <=> NADH(2-) + NADP(+) in the intracellular. NADPH:NAD+ oxidoreductase (EC 1.6.1.1, 1.6.1.2), encoded by Calhy_1393.
- Iminoaspartate + glycerone phosphate <=> 2 H2O + quinolinate(2-) + phosphate in the intracellular. glycerone phosphate:iminosuccinate alkyltransferase (cyclizing) (EC 2.5.1.72), encoded by Calhy_1513 or MetaCyc_GHA8_1557_MONOMER.
- H(+) + nicotinate + alpha-D-ribose 1-phosphate(2-) <=> beta-D-ribosylnicotinate + phosphate in the intracellular. Nicotinate D-ribonucleoside:orthophosphate ribosyltransferase (EC 2.4.2.1), encoded by Calhy_0974.
- H(+) + nicotinamide + alpha-D-ribose 1-phosphate(2-) <=> beta-nicotinamide D-riboside + phosphate in the intracellular. N-Ribosylnicotinamide:orthophosphate ribosyltransferase (EC 2.4.2.1), encoded by Calhy_0974.